Organism: Acidaminobacter hydrogenoformans DSM 2784. Proteins placed by automatic annotation (unreviewed entries).

Sub-pathway: N(2)-acetyl-L-ornithine from L-glutamate
Step 1 of 4: amino-acid N-acetyltransferase (EC 2.3.1.1); glutamate N-acetyltransferase (EC 2.3.1.35). Genes: argJ (SAMN03080599_00765, A0A1G5RU55)
  L-glutamate + acetyl-CoA = N-acetyl-L-glutamate + CoA + H(+) [RHEA:24292]
  N(2)-acetyl-L-ornithine + L-glutamate = N-acetyl-L-glutamate + L-ornithine [RHEA:15349]
Step 2 of 4: acetylglutamate kinase (EC 2.7.2.8). Genes: argB (SAMN03080599_00763, A0A1G5RUY4)
  N-acetyl-L-glutamate + ATP = N-acetyl-L-glutamyl 5-phosphate + ADP [RHEA:14629]
Step 3 of 4: N-acetyl-gamma-glutamyl-phosphate reductase (EC 1.2.1.38). Genes: argC (SAMN03080599_00764, A0A1G5RTX5)
  N-acetyl-L-glutamate 5-semialdehyde + phosphate + NADP(+) = N-acetyl-L-glutamyl 5-phosphate + NADPH + H(+) [RHEA:21588]
Step 4 of 4: acetylornithine transaminase (EC 2.6.1.11). Genes: argD (SAMN03080599_00762, A0A1G5RUH1)
  N(2)-acetyl-L-ornithine + 2-oxoglutarate = N-acetyl-L-glutamate 5-semialdehyde + L-glutamate [RHEA:18049]

Sub-pathway: carbamoyl phosphate from bicarbonate
Step 1 of 1: carbamoyl-phosphate synthase (glutamine-hydrolyzing) (EC 6.3.5.5). Genes: carA (SAMN03080599_00768, A0A1G5RTU6)
  hydrogencarbonate + L-glutamine + 2 ATP + H2O = carbamoyl phosphate + L-glutamate + 2 ADP + phosphate + 2 H(+) [RHEA:18633]
  L-glutamine + H2O = L-glutamate + NH4(+) [RHEA:15889]
Step 1 of 1: carbamoyl-phosphate synthase (glutamine-hydrolyzing) (EC 6.3.5.5); carbamoyl-phosphate synthase (ammonia) (EC 6.3.4.16). Genes: carB (SAMN03080599_00767, A0A1G5RUY9), carB (SAMN03080599_02793, A0A1G5S793)
  hydrogencarbonate + L-glutamine + 2 ATP + H2O = carbamoyl phosphate + L-glutamate + 2 ADP + phosphate + 2 H(+) [RHEA:18633]
  hydrogencarbonate + NH4(+) + 2 ATP = carbamoyl phosphate + 2 ADP + phosphate + 2 H(+) [RHEA:18029]

Sub-pathway: L-arginine from L-ornithine and carbamoyl phosphate
Step 2 of 3: argininosuccinate synthase (EC 6.3.4.5). Genes: argG (SAMN03080599_00770, A0A1G5RU64)
  L-citrulline + L-aspartate + ATP = 2-(N(omega)-L-arginino)succinate + AMP + diphosphate + H(+) [RHEA:10932]
Step 3 of 3: argininosuccinate lyase (EC 4.3.2.1). Genes: argH (SAMN03080599_00029, A0A1G5RRG2), argH (SAMN03080599_00769, A0A1G5RTX6)
  2-(N(omega)-L-arginino)succinate = fumarate + L-arginine [RHEA:24020]

Not placed at a step:
Other members. Genes: argR (SAMN03080599_03289, A0A1G5S6V4)

Pathway: L-arginine biosynthesis (amino-acid biosynthesis) in Acidaminobacter hydrogenoformans DSM 2784.
